Pathway: interleukin-27 signaling pathway
Species: Mus musculus
Database: Rat Genome Database Pathway Ontology annotations
Description: Interleukin-27, an interleukin-12 family member, it induces various T cell populations to differentiate and stimulates them to produce interleukin-10.
Identifier: PW:0000916
Synonyms: Il-27 signaling pathway
Parent terms: is a interleukin-12 family mediated signaling pathway
Evidence codes: ISO sequence orthology

Genes annotated directly: ISO from PID (26):
Ebi3 Gata3 Ifng Il12a Il12b Il12rb1 Il12rb2 Il17a Il18 Il1b Il2 Il27 Il27ra Il6 Il6st Jak1 Jak2 Stat1 Stat2 Stat3 Stat4 Stat5a Tbx21 Tgfb1 Tnf
Tyk2
